RNA processing > organelle machinery > pre-mRNA splicing > mitochondrial RNA splicing > group-II intron splicing > type-II splicing factor (nMAT3/4)
Ceratophyllum demersum, MapMan bin assignment (PLAZA 5.0)

Identifier: 16.11.4.2.1.3
Parent bin: RNA processing > organelle machinery > pre-mRNA splicing > mitochondrial RNA splicing > group-II intron splicing

Genes assigned to this bin (1):
- CDE05G2135
